Redox homeostasis > tocopherol biosynthesis > phytyl-phosphate kinase (VTE6)
Zoysia japonica ssp. nagirizaki, MapMan bin assignment (PLAZA 5.0)

Identifier: 10.6.8
Parent bin: Redox homeostasis > tocopherol biosynthesis

Genes assigned to this bin (1):
- Zjn_sc00011.1.g02280.1.sm.mkhc
